Organism: Davidia involucrata
Source: MapMan bin assignment (PLAZA 5.0)

Regulatory protein (1):
Dinv24776

MapMan bin: Lipid metabolism > phytosterol biosynthesis > phytosterol homeostasis
Identifier: 5.5.5
Parent bin: Lipid metabolism > phytosterol biosynthesis
Child terms with annotated genes: Lipid metabolism > phytosterol biosynthesis > phytosterol homeostasis > regulatory protein (HISE1) (1)
